MapMan bin: Protein modification > glycosylation
Species: Fragaria vesca
Database: MapMan bin assignment (PLAZA 5.0)
Identifier: 18.1
Parent bin: Protein modification
Child terms with annotated genes: Protein modification > glycosylation > N-linked glycosylation (48); Protein modification > glycosylation > O-linked glycosylation (14); Protein modification > glycosylation > C-linked glycosylation (3)

Protein modification > glycosylation > N-linked glycosylation (48):
FvH4_5g10320, FvH4_2g16770, FvH4_3g18220, FvH4_2g00930, FvH4_6g40640, FvH4_7g08900, FvH4_6g37151, FvH4_5g25900, FvH4_6g13910, FvH4_6g24760, FvH4_7g22450, FvH4_5g31230, FvH4_3g06150, FvH4_1g24650, FvH4_5g27531, FvH4_2g10631, FvH4_2g08440, FvH4_2g05930, FvH4_2g18550, FvH4_1g25070, FvH4_7g21240, FvH4_5g18380, FvH4_3g18450, FvH4_6g49910, FvH4_7g09360,
FvH4_7g24680, FvH4_3g41750, FvH4_2g08200, FvH4_4g17080, FvH4_3g23790, FvH4_3g16570, FvH4_4g23960, FvH4_7g19320, FvH4_1g27600, FvH4_5g39620, FvH4_2g25370, FvH4_2g10640, FvH4_4g07060, FvH4_3g12320, FvH4_6g05471, FvH4_3g02600, FvH4_4g31270, FvH4_1g05850, FvH4_3g38480, FvH4_3g45911, FvH4_6g10990, FvH4_5g30090, FvH4_2g21250

Protein modification > glycosylation > O-linked glycosylation (14):
FvH4_2g08270 FvH4_2g28340 FvH4_2g28760 FvH4_2g40081 FvH4_3g04990 FvH4_3g11981 FvH4_4g35520 FvH4_5g03830 FvH4_5g15890 FvH4_5g25240 FvH4_6g01310 FvH4_6g19470 FvH4_7g03230 FvH4_7g30880

Protein modification > glycosylation > C-linked glycosylation (3):
FvH4_6g47580 FvH4_6g47620 FvH4_6g47570
